Organism: Duganella rivi. Proteins placed by automatic annotation (unreviewed entries).

Sub-pathway: IMP from 5-formamido-1-(5-phospho-D-ribosyl)imidazole-4-carboxamide
Step 1 of 1: IMP cyclohydrolase (EC 3.5.4.10); phosphoribosylaminoimidazolecarboxamide formyltransferase (EC 2.1.2.3). Genes: purH (GTP45_04070, A0A7X4GP25)
  IMP + H2O = 5-formamido-1-(5-phospho-D-ribosyl)imidazole-4-carboxamide [RHEA:18445]
  (6R)-10-formyltetrahydrofolate + 5-amino-1-(5-phospho-beta-D-ribosyl)imidazole-4-carboxamide = 5-formamido-1-(5-phospho-D-ribosyl)imidazole-4-carboxamide + (6S)-5,6,7,8-tetrahydrofolate [RHEA:22192]

Sub-pathway: N(1)-(5-phospho-D-ribosyl)glycinamide from 5-phospho-alpha-D-ribose 1-diphosphate
Step 1 of 2: amidophosphoribosyltransferase (EC 2.4.2.14). Genes: purF (GTP45_04840, A0A7X4GME6)
  5-phospho-beta-D-ribosylamine + L-glutamate + diphosphate = 5-phospho-alpha-D-ribose 1-diphosphate + L-glutamine + H2O [RHEA:14905]
Step 2 of 2: phosphoribosylamine--glycine ligase (EC 6.3.4.13). Genes: purD (GTP45_18290, A0A7X4KCX6)
  5-phospho-beta-D-ribosylamine + glycine + ATP = N(1)-(5-phospho-beta-D-ribosyl)glycinamide + ADP + phosphate + H(+) [RHEA:17453]

Sub-pathway: N(2)-formyl-N(1)-(5-phospho-D-ribosyl)glycinamide from N(1)-(5-phospho-D-ribosyl)glycinamide (10-formyl THF route)
Step 1 of 1: phosphoribosylglycinamide formyltransferase 1 (EC 2.1.2.2). Genes: purN (GTP45_17465, A0A7X4GU06)
  N(1)-(5-phospho-beta-D-ribosyl)glycinamide + (6R)-10-formyltetrahydrofolate = N(2)-formyl-N(1)-(5-phospho-beta-D-ribosyl)glycinamide + (6S)-5,6,7,8-tetrahydrofolate + H(+) [RHEA:15053]

Sub-pathway: N(2)-formyl-N(1)-(5-phospho-D-ribosyl)glycinamide from N(1)-(5-phospho-D-ribosyl)glycinamide (formate route)
Step 1 of 1: phosphoribosylglycinamide formyltransferase 2 (EC 6.3.1.21). Genes: purT (GTP45_10265, A0A7X4GRA9)
  N(1)-(5-phospho-beta-D-ribosyl)glycinamide + formate + ATP = N(2)-formyl-N(1)-(5-phospho-beta-D-ribosyl)glycinamide + ADP + phosphate + H(+) [RHEA:24829]

Sub-pathway: 5-amino-1-(5-phospho-D-ribosyl)imidazole from N(2)-formyl-N(1)-(5-phospho-D-ribosyl)glycinamide
Step 1 of 2: phosphoribosylformylglycinamidine synthase (EC 6.3.5.3). Genes: purL (GTP45_11230, A0A7X4KBQ7)
  N(2)-formyl-N(1)-(5-phospho-beta-D-ribosyl)glycinamide + L-glutamine + ATP + H2O = 2-formamido-N(1)-(5-O-phospho-beta-D-ribosyl)acetamidine + L-glutamate + ADP + phosphate + H(+) [RHEA:17129]
Step 2 of 2: phosphoribosylformylglycinamidine cyclo-ligase (EC 6.3.3.1). Genes: purM (GTP45_24090, A0A7X4GVG9)
  2-formamido-N(1)-(5-O-phospho-beta-D-ribosyl)acetamidine + ATP = 5-amino-1-(5-phospho-beta-D-ribosyl)imidazole + ADP + phosphate + H(+) [RHEA:23032]

Sub-pathway: 5-amino-1-(5-phospho-D-ribosyl)imidazole-4-carboxylate from 5-amino-1-(5-phospho-D-ribosyl)imidazole (N5-CAIR route)
Step 1 of 2: 5-(carboxyamino)imidazole ribonucleotide synthase (EC 6.3.4.18). Genes: purK (GTP45_24250, A0A7X4KD53)
  5-amino-1-(5-phospho-beta-D-ribosyl)imidazole + hydrogencarbonate + ATP = 5-carboxyamino-1-(5-phospho-D-ribosyl)imidazole + ADP + phosphate + 2 H(+) [RHEA:19317]
Step 2 of 2: 5-(carboxyamino)imidazole ribonucleotide mutase (EC 5.4.99.18). Genes: purE (GTP45_24245, A0A7X4GVH4)
  5-carboxyamino-1-(5-phospho-D-ribosyl)imidazole + H(+) = 5-amino-1-(5-phospho-D-ribosyl)imidazole-4-carboxylate [RHEA:13193]

Sub-pathway: 5-amino-1-(5-phospho-D-ribosyl)imidazole-4-carboxamide from 5-amino-1-(5-phospho-D-ribosyl)imidazole-4-carboxylate
Step 1 of 2: phosphoribosylaminoimidazolesuccinocarboxamide synthase (EC 6.3.2.6). Genes: purC (GTP45_24240, A0A7X4GVJ0)
  5-amino-1-(5-phospho-D-ribosyl)imidazole-4-carboxylate + L-aspartate + ATP = (2S)-2-[5-amino-1-(5-phospho-beta-D-ribosyl)imidazole-4-carboxamido]succinate + ADP + phosphate + 2 H(+) [RHEA:22628]
Step 2 of 2: adenylosuccinate lyase (EC 4.3.2.2). Genes: purB (GTP45_23275, A0A7X4KE57)
  N(6)-(1,2-dicarboxyethyl)-AMP = fumarate + AMP [RHEA:16853]
  (2S)-2-[5-amino-1-(5-phospho-beta-D-ribosyl)imidazole-4-carboxamido]succinate = 5-amino-1-(5-phospho-beta-D-ribosyl)imidazole-4-carboxamide + fumarate [RHEA:23920]

Sub-pathway: formate from 10-formyl-5,6,7,8-tetrahydrofolate
Step 1 of 1: formyltetrahydrofolate deformylase (EC 3.5.1.10). Genes: purU (GTP45_15155, A0A7X4GR66)
  (6R)-10-formyltetrahydrofolate + H2O = (6S)-5,6,7,8-tetrahydrofolate + formate + H(+) [RHEA:19833]

Pathway: IMP biosynthesis via de novo pathway (purine metabolism) in Duganella rivi.
